Organism: Mus musculus
Source: TargetScanHuman 8.0
Method: default predictions from seed matches in 3' UTRs; a lower score predicts stronger repression; sites lie in this species' sequence aligned to the human 3' UTR, and genes are matched by the human symbol

Cumulative weighted context++ score -0.4 or lower (7):
- Celf2 (CUGBP, Elav-like family member 2)
- Crot (carnitine O-octanoyltransferase)
- Csn3 (casein kappa)
- En2 (engrailed 2)
- Grik2 (glutamate receptor, ionotropic, kainate 2 (beta 2))
- Hmga2 (high mobility group AT-hook 2)
- Zfp281 (zinc finger protein 281)

Score from -0.4 to -0.2 (34):
- Abca1 (ATP-binding cassette, sub-family A member 1)
- Abhd2 (abhydrolase domain containing 2)
- Ankrd44 (ankyrin repeat domain 44)
- Arl9 (ADP-ribosylation factor-like 9)
- Btbd3 (BTB domain containing 3)
- Cdk6 (cyclin dependent kinase 6)
- COLCA1
- Cpt1a (carnitine palmitoyltransferase 1a, liver)
- Dcun1d1 (defective in cullin neddylation 1 domain containing 1)
- Eef1a1 (eukaryotic translation elongation factor 1 alpha 1)
- Esco1 (establishment of sister chromatid cohesion N-acetyltransferase 1)
- Fam222b (family with sequence similarity 222, member B)
- Gas1 (growth arrest specific 1)
- Glcci1 (glucocorticoid induced transcript 1)
- Hadhb (hydroxyacyl-CoA dehydrogenase trifunctional multienzyme complex subunit beta)
- KIAA0087
- Map3k7 (mitogen-activated protein kinase kinase kinase 7)
- Mrpl49 (mitochondrial ribosomal protein L49)
- Naa15 (N(alpha)-acetyltransferase 15, NatA auxiliary subunit)
- Naa30 (N(alpha)-acetyltransferase 30, NatC catalytic subunit)
- Nipal4 (NIPA-like domain containing 4)
- Nsf (N-ethylmaleimide sensitive fusion protein)
- Pcdh10 (protocadherin 10)
- Pim1 (Pim1, proto-oncogene, serine/threonine kinase)
- Rap2a (RAS related protein 2a)
- Rgma (repulsive guidance molecule family member A)
- Rgs7bp (regulator of G-protein signalling 7 binding protein)
- Slc12a5 (solute carrier family 12, member 5)
- Slc25a25 (solute carrier family 25 (mitochondrial carrier, phosphate carrier), member 25)
- Strbp (spermatid perinuclear RNA binding protein)
- Tbc1d12 (TBC1D12: TBC1 domain family, member 12)
- Unc79 (unc-79 homolog)
- Ywhah (tyrosine 3-monooxygenase/tryptophan 5-monooxygenase activation protein, eta polypeptide)
- ZNF804B

Score weaker than -0.2, or not scored (326):
Prickle2, Hycc2, Nrip1, Fst, Cadm2, Vps35, Hs3st4, Rnf115, Brwd3, S1pr1, Adgrb3, Sgip1, Fgf14, Zc3h12c, Vps13b, Lrrc4c, Pcdha12, Cntn4, Pcdha11, Wdr37, Pacsin1, Dnajc15, Khdc4, Srebf1, Rfx3,
Ddx3x, Syncrip, Ankrd13c, Pcdha1, Ark2c, Onecut2, Mmp2, Desi1, Septin7, Ptgfrn, Pde4d, Lin28a, Cilk1, Add1, Mrps25, Pcdha9, Ric1, Shank2, Casc3, Pcdha3, SETD9, Ppp6c, RP11-315D16.2, Ndufb9, Epha4,
Purb, Tbcel, Abi2, Cnnm1, Zfhx4, Zfp24, Arpc2, Spin1, Nav3, Map3k3, Klhl15, Sec24c, Rims2, Erbin, Cpeb4, Phf12, Pcdha7, Grm8, Ttll7, Pias4, Pdpk1, Hmgcr, Ndnf, Cend1, Zkscan17,
Nutf2, Cdr2l, Gabra4, Rora, Zdhhc3, Aff3, Chn2, Ldlrad4, Sgcd, Lrrc4, Samd8, Meis1, Pi4k2a, Apbb2, Crebrf, Kcnj1, Bend6, Cdk16, Vcan, Add3, Tfcp2l1, Papola, Pcdha4, Rnf19b, Esrrg,
Rcvrn, Pdgfra, Ubn2, ZNF292, Klf7, Epha8, Rock1, Kmt2d, Ccny, Onecut3, Zbtb46, Msrb3, Aldh3a2, Psme3, Skp1, Trim2, Gdi2, Dcp1a, Atp11c, Hunk, Scn8a, Mob1b, Zfp36l1, Aggf1, Snrk,
Sri, Snx2, Kat6b, Trpm3, Adra2a, Npat, Clstn2, Bcl11b, Cpeb2, Nlgn1, Ctnnd1, Setd7, Pcdh7, Sema7a, Morf4l1, Ttc28, Pcdha8, Rlim, Samd4, Oaf, Eif2s2, Ddx5, Twist1, Btbd2, Pcdha10,
Ptbp3, Slc6a5, Asxl2, St3gal2, Pdzd8, Smad7, Ncoa2, Meis2, Reep1, Mlst8, Rpgrip1l, Runx1t1, Sim2, Lratd1, Qki, Robo2, Kpna4, Smarca5, Tcf4, Plekha8, Rgs17, Mboat2, Pdik1l, Srek1, Cacna1d,
Alx4, Zfp516, Kctd8, Scn1a, Tmem86a, Tanc2, Ski, Tardbp, Ano8, Irs2, Hoxd10, Neurog2, Togaram1, Sema3a, Ankrd12, Rbpms2, USP6, Nr4a2, Kctd16, Crk, Mlxip, Unk, Clpx, Atp8b1, Ahcyl1,
Sh2b3, Tfdp2, Acadsb, C8orf86, Ncoa1, Gpr88, Cpeb3, Adamts3, Kcnd3, Mdga2, Pde7a, Paqr3, Pnma2, Nhlh2, Larp4b, Fam120a, Mapk6, Satb2, Hnrnpa2b1, Calml4, Ctbp2, Pld5, Tsc22d2, Kctd1, Pip4k2c,
Kcns2, Rnd2, Pcdha2, Mospd1, Mtf1, St18, Dlgap2, Slitrk3, Gigyf1, Arid5b, Eif5a2, Mettl9, Pcdhac2, Csnk1d, Frs2, Kmt2e, Syt14, Wdfy3, Zfpm2, Macrod2, Tnks, St8sia3, Foxp1, Kpna3, Hmx3,
Pcdhac1, Gpr135, Nrxn1, Etv1, Shisa5, Hipk2, Lingo1, Impa2, Ebf1, Mmp16, Pim3, Pank3, Hipk1, Iqsec2, Ppp1r9a, Ado, Atxn7l1, Nfia, Usp47, Sntb2, Suv39h1, Dennd5b, Mllt3, Ntn1, Tgfbr1,
Nicn1, Ncoa3, Zswim6, Hcn1, Crebzf, Nfix, Uncx, Ebag9, Npc1, Ncoa7, Smg1, Pcdha5, Entpd4, Rfx7, Fgf12, ZNF449, Atp1b1, Nufip2, Ap5m1, Dusp6, Cacna1c, Dnajb5, Grin3a, Pja2, Rimbp2,
St3gal3, Mdm4, Capzb, Dab2ip, Fhip1a, Sh3kbp1, Cadps, Pcdha6, Gbx2, Tmem59, Prkaa1, Usp32, Cdc42bpa, Togaram2, Camk2g, Socs5, Ddx46, Zcchc14, Map4k4, Gdnf, Dusp4, ISOC2, Stau2, C3orf70, Hoxc13,
Dach1

microRNA family: miR-33-5p (seed UGCAUUG)
Members: mmu-miR-33-5p GUGCAUUGUAGUUGCAUUGCA
